Organism: Halomonas heilongjiangensis. Proteins placed by automatic annotation (unreviewed entries).

Sub-pathway: CMP-3-deoxy-D-manno-octulosonate from 3-deoxy-D-manno-octulosonate and CTP
Step 1 of 1: 3-deoxy-manno-octulosonate cytidylyltransferase (EC 2.7.7.38). Genes: kdsB (C1H66_13645, A0A2N7TKJ1), kdsB (C1H66_11390, A0A2N7TMF3)
  3-deoxy-alpha-D-manno-oct-2-ulosonate + CTP = CMP-3-deoxy-beta-D-manno-octulosonate + diphosphate [RHEA:23448]

Pathway: CMP-3-deoxy-D-manno-octulosonate biosynthesis (nucleotide-sugar biosynthesis) in Halomonas heilongjiangensis.
